Organism: Fusarium mexicanum. Proteins placed by automatic annotation (unreviewed entries).

Other members. Genes: FMEXI_12569 (A0A8H5ID32), FMEXI_3168 (A0A8H5N3X0)

Pathway: glycerol degradation via glycerol kinase pathway (polyol metabolism) in Fusarium mexicanum.
